A KEGG organism pathway
Organism: Legionella antarctica (Prokaryotes > Bacteria > other Gammaproteobacteria > Legionella)
Genes are placed on KEGG's reference pathway by orthology. The organism may not use every step.
Only part of this genome's gene assignments is listed here.

Reaction sequence 1 (genes listed for only part of it)
1. Acetyl-CoA + Oxaloacetate <=> Citrate. Citrate + CoA <=> Acetyl-CoA + H2O + Oxaloacetate (R00351, EC 2.3.3.1, 2.3.3.5). Catalysed by citrate synthase: gltA (TUM19329_17190); 2-methylcitrate synthase: TUM19329_19020.
2. Citrate <=> cis-Aconitate. Citrate <=> cis-Aconitate + H2O (R01325, EC 4.2.1.3). Catalysed by aconitate hydratase: acn (TUM19329_18000).
3. cis-Aconitate <=> Isocitrate. Isocitrate <=> cis-Aconitate + H2O (R01900, EC 4.2.1.3). Catalysed by aconitate hydratase: acn.
4. Isocitrate => Glyoxylate. Reaction R00479.
5. Acetyl-CoA + Glyoxylate => (S)-Malate. Reaction R00472 or R00473 then R10612.
6. (S)-Malate <=> Oxaloacetate. (S)-Malate + NAD+ <=> Oxaloacetate + NADH + H+ (R00342, EC 1.1.1.37). Catalysed by malate dehydrogenase: mdh (TUM19329_07550).

Further reactions
* Acetyl-CoA => Acetoacetyl-CoA. 2 Acetyl-CoA <=> CoA + Acetoacetyl-CoA (R00238, EC 2.3.1.9). Catalysed by acetyl-CoA C-acetyltransferase: TUM19329_18410, atoB (TUM19329_25240).
* Acetoacetyl-CoA => (R)-3-Hydroxybutanoyl-CoA. (R)-3-Hydroxybutanoyl-CoA + NADP+ <=> Acetoacetyl-CoA + NADPH + H+ (R01977, EC 1.1.1.36). Catalysed by acetoacetyl-CoA reductase: phaB_1 (TUM19329_30780), phaB_2 (TUM19329_30790).
* 2-Phosphoglycolate => Glycolate. 2-Phosphoglycolate + H2O <=> Glycolate + Orthophosphate (R01334, EC 3.1.3.18). Catalysed by phosphoglycolate phosphatase: TUM19329_09360.
* Glycine => L-Serine. 5,10-Methylenetetrahydrofolate + Glycine + H2O <=> Tetrahydrofolate + L-Serine (R00945, EC 2.1.2.1). Catalysed by glycine hydroxymethyltransferase: glyA (TUM19329_12220).
* Glycine => Ammonia. Glycine + Tetrahydrofolate + NAD+ <=> 5,10-Methylenetetrahydrofolate + Ammonia + CO2 + NADH + H+ (R01221, EC 1.4.1.27). Catalysed by glycine cleavage system P protein (glycine dehydrogenase) subunit 1: gcvPA (TUM19329_02290); glycine cleavage system P protein (glycine dehydrogenase) subunit 2: gcvPB (TUM19329_02270); dihydrolipoyl dehydrogenase: lpdA (TUM19329_20500); glycine cleavage system T protein (aminomethyltransferase): gcvT (TUM19329_02310); glycine cleavage system H protein: gcvH (TUM19329_02300).
* L-Glutamate => L-Glutamine. ATP + L-Glutamate + Ammonia <=> ADP + Orthophosphate + L-Glutamine (R00253, EC 6.3.1.2). Catalysed by glutamine synthetase: glnA (TUM19329_16660).
* Acetate => Acetyl-CoA. ATP + Acetate + CoA <=> AMP + Diphosphate + Acetyl-CoA (R00235, EC 6.2.1.1). Catalysed by acetyl-CoA synthetase: acsB (TUM19329_02410).
* 4-Hydroxy-2-oxoglutarate <=> Pyruvate + Glyoxylate (R00470, EC 4.1.3.42). Catalysed by 2-dehydro-3-deoxyphosphogluconate aldolase / (4S)-4-hydroxy-2-oxoglutarate aldolase: eda_1 (TUM19329_04650), eda_2 (TUM19329_22630).
* N-Formylderivatives => Formate. L-Formylkynurenine + H2O <=> Formate + L-Kynurenine (R01959, EC 3.5.1.9). Catalysed by arylformamidase: TUM19329_00420.

This pathway is Glyoxylate and dicarboxylate metabolism - Legionella antarctica.
KEGG pathway lant00630
Class: Metabolism > Carbohydrate metabolism

Modules complete in this genome
* Glycine cleavage system (M00621)
